Complex: Predicted complex CMC1-PAFAH2
Organism: Homo sapiens
Complex Portal accession: CPX-20174

Components:
1. CMC1 (COX assembly mitochondrial protein homolog, UniProt Q7Z7K0)
2. PAFAH2 (Platelet-activating factor acetylhydrolase 2, cytoplasmic, UniProt Q99487)

hu.MAP: huMAP3_04393.1
Evidence: machine learning method evidence used in automatic assertion (ECO:0008004)